S-adenosyl-L-methionine biosynthesis in Sinomicrobium pectinilyticum

Class: Amino-acid biosynthesis. Proteins placed by automatic annotation (unreviewed entries).

Sub-pathway: S-adenosyl-L-methionine from L-methionine
Step 1 of 1: methionine adenosyltransferase (EC 2.5.1.6). Genes: metK (ED312_20640, A0A3N0DQJ2)
  L-methionine + ATP + H2O = S-adenosyl-L-methionine + phosphate + diphosphate [RHEA:21080]
